Gut microbiome atlas model msp_1385: Fructose and mannose metabolism
Organism: unclassified Blautia (metagenomic species pangenome msp_1385)
6 reactions.
The model file names no subsystems; reactions are grouped by the subsystem or pathway that their identifiers have in BiGG, VMH, KEGG or MetaCyc, so a group may be only a fragment of its pathway.

1. D-Glucitol:NAD+ 2-oxidoreductase, EC 1.1.1.14, 1.1.1.15
   NAD + Sorbitol <=> NADH + H+ + D-Fructose  (cytosol)

2. GTP:alpha-D-mannose-1-phosphate guanylyltransferase, EC 2.7.7.13
   GTP + D-Mannose1-phosphate <=> PPi + GDP-mannose  (cytosol)

3. GDPmannose 4,6-hydro-lyase, EC 4.2.1.47
   GDP-mannose => H2O + GDP-4-dehydro-D-rhamnose  (cytosol)

4. GDP-L-fucose:NADP+ 4-oxidoreductase (3,5-epimerizing), EC 1.1.1.271
   NADPH + H+ + GDP-4-dehydro-D-rhamnose => NADP + GDP-L-fucose  (cytosol)

5. ATP:L-rhamnulose 1-phosphotransferase, EC 2.7.1.5
   ATP + L-Rhamnulose <=> ADP + L-Rhamnulose 1-phosphate  (cytosol)

6. ATP:6-deoxy-L-galactose 1-phosphotransferase, EC 2.7.1.52
   ATP + L-Fucose <=> ADP + L-Fucose 1-phosphate  (cytosol)